A KEGG organism pathway
Organism: Archangium violaceum (Prokaryotes > Bacteria > Myxococcota > Archangium)
The steps and any description are KEGG's general ones. This genome's genes are matched to them by orthology.

Reaction sequence 1:
1. D-Fructose 6-phosphate => D-Glucosamine 6-phosphate. L-Glutamine + D-Fructose 6-phosphate <=> L-Glutamate + D-Glucosamine 6-phosphate (R00768, EC 2.6.1.16). Catalysed by glutamine---fructose-6-phosphate transaminase (isomerizing): glmS (JQX13_02245), JQX13_32170.
2. D-Glucosamine 6-phosphate <=> alpha-D-Glucosamine 1-phosphate. alpha-D-Glucosamine 1-phosphate <=> D-Glucosamine 6-phosphate (R02060, EC 5.4.2.10). Catalysed by phosphoglucosamine mutase: JQX13_37120.
3. alpha-D-Glucosamine 1-phosphate => N-Acetyl-alpha-D-glucosamine 1-phosphate. Acetyl-CoA + alpha-D-Glucosamine 1-phosphate <=> CoA + N-Acetyl-alpha-D-glucosamine 1-phosphate (R05332, EC 2.3.1.157). Catalysed by bifunctional UDP-N-acetylglucosamine pyrophosphorylase / glucosamine-1-phosphate N-acetyltransferase: glmU (JQX13_02250).
4. N-Acetyl-alpha-D-glucosamine 1-phosphate => UDP-N-acetyl-alpha-D-glucosamine. UTP + N-Acetyl-alpha-D-glucosamine 1-phosphate <=> Diphosphate + UDP-N-acetyl-alpha-D-glucosamine (R00416, EC 2.7.7.23). Catalysed by bifunctional UDP-N-acetylglucosamine pyrophosphorylase / glucosamine-1-phosphate N-acetyltransferase: glmU.
5. UDP-N-acetyl-alpha-D-glucosamine => UDP-N-acetyl-3-(1-carboxyvinyl)-D-glucosamine. Phosphoenolpyruvate + UDP-N-acetyl-alpha-D-glucosamine <=> UDP-N-acetyl-3-(1-carboxyvinyl)-D-glucosamine + Orthophosphate (R00660, EC 2.5.1.7). Catalysed by UDP-N-acetylglucosamine 1-carboxyvinyltransferase: murA (JQX13_33705).
6. UDP-N-acetyl-3-(1-carboxyvinyl)-D-glucosamine => UDP-N-acetylmuramate. UDP-N-acetylmuramate + NAD+ <=> UDP-N-acetyl-3-(1-carboxyvinyl)-D-glucosamine + NADH + H+ (R03191, EC 1.3.1.98). Catalysed by UDP-N-acetylmuramate dehydrogenase: JQX13_28170. Alternatively: UDP-N-acetylmuramate + NADP+ <=> UDP-N-acetyl-3-(1-carboxyvinyl)-D-glucosamine + NADPH + H+ (R03192, EC 1.3.1.98). Catalysed by UDP-N-acetylmuramate dehydrogenase: JQX13_28170.

Reaction sequence 2:
1. D-Fructose 6-phosphate <=> D-Mannose 6-phosphate. D-Mannose 6-phosphate <=> D-Fructose 6-phosphate (R00772, EC 5.3.1.8). Catalysed by mannose-6-phosphate isomerase: manA (JQX13_39225).
2. D-Mannose 6-phosphate <=> D-Mannose 1-phosphate (R01818, EC 5.4.2.8). Catalysed by phosphomannomutase: JQX13_27650; phosphomannomutase / phosphoglucomutase: JQX13_06300.
3. D-Mannose 1-phosphate <=> GDP-mannose. GTP + D-Mannose 1-phosphate <=> Diphosphate + GDP-mannose (R00885, EC 2.7.7.13). Catalysed by mannose-1-phosphate guanylyltransferase: JQX13_28620; mannose-1-phosphate guanylyltransferase: JQX13_06335.

Reaction sequence 3:
1. UDP-glucose => UDP-glucuronate. UDP-glucose + H2O + 2 NAD+ <=> UDP-glucuronate + 2 NADH + 2 H+ (R00286, EC 1.1.1.22). Catalysed by UDPglucose 6-dehydrogenase: JQX13_04025, JQX13_06760, JQX13_23435, JQX13_40630.
2. UDP-glucuronate <=> UDP-D-galacturonate (R01385, EC 5.1.3.6). Catalysed by UDP-glucuronate 4-epimerase: JQX13_43225.

Reaction sequence 4:
1. UDP-glucose <=> UDP-alpha-D-galactose (R00291, EC 5.1.3.2). Catalysed by UDP-glucose 4-epimerase: galE (JQX13_00580), JQX13_08265, JQX13_37785, JQX13_39245, JQX13_45950, JQX13_52350, JQX13_52760.
2. UDP-alpha-D-galactose <=> UDP-alpha-D-galactofuranose (R00505, EC 5.4.99.9). Catalysed by UDP-galactopyranose mutase: glf (JQX13_00570).

Reaction sequence 5 (genes listed for only part of it):
1. alpha-D-Glucose => alpha-D-Glucose 6-phosphate. ATP + alpha-D-Glucose <=> ADP + alpha-D-Glucose 6-phosphate (R01786, EC 2.7.1.2). Catalysed by glucokinase: JQX13_06295. Alternatively: Polyphosphate + alpha-D-Glucose <=> Polyphosphate + alpha-D-Glucose 6-phosphate (R02189, EC 2.7.1.63). Catalysed by polyphosphate glucokinase: JQX13_02815.
2. alpha-D-Glucose 6-phosphate <=> D-Glucose 1-phosphate. D-Glucose 1-phosphate <=> alpha-D-Glucose 6-phosphate (R00959, EC 5.4.2.2). Catalysed by phosphoglucomutase: JQX13_16040; phosphomannomutase / phosphoglucomutase: JQX13_06300.
3. D-Glucose 1-phosphate <=> UDP-glucose. Reaction R00289. No gene is listed for this step.

Reaction sequence 6 (genes listed for only part of it):
1. 1,6-Anhydro-N-acetyl-beta-muramate => N-Acetylmuramic acid 6-phosphate. ATP + 1,6-Anhydro-N-acetyl-beta-muramate + H2O <=> ADP + N-Acetylmuramic acid 6-phosphate (R12755, EC 2.7.1.170). Catalysed by anhydro-N-acetylmuramic acid kinase: JQX13_49295.
2. N-Acetylmuramic acid 6-phosphate => N-Acetylmuramate. Reaction R11785. No gene is listed for this step.
3. N-Acetylmuramate => N-Acetylmuramic acid alpha-1-phosphate. N-Acetylmuramate + ATP <=> N-Acetylmuramic acid alpha-1-phosphate + ADP (R11024, EC 2.7.1.221). Catalysed by N-acetylmuramate 1-kinase: JQX13_28615.
4. N-Acetylmuramic acid alpha-1-phosphate => UDP-N-acetylmuramate. Reaction R11025. No gene is listed for this step.

Further reactions:
  alpha-D-Galactose => alpha-D-Galactose 1-phosphate. ATP + alpha-D-Galactose <=> ADP + alpha-D-Galactose 1-phosphate (R01092, EC 2.7.1.6). Catalysed by galactokinase: galK (JQX13_00560), galK (JQX13_31270).
  D-Glucosamine 6-phosphate => D-Fructose 6-phosphate. D-Glucosamine 6-phosphate + H2O <=> D-Fructose 6-phosphate + Ammonia (R00765, EC 3.5.99.6). Catalysed by glucosamine-6-phosphate deaminase: JQX13_05050.
  UDP-N-acetyl-alpha-D-glucosamine <=> UDP-N-acetyl-D-mannosamine (R00420, EC 5.1.3.14). Catalysed by UDP-N-acetylglucosamine 2-epimerase (non-hydrolysing): wecB (JQX13_23820).
  Chitin => N-Acetyl-D-glucosamine. Chitin + H2O <=> N-Acetyl-D-glucosamine + Chitin (R01206, EC 3.2.1.14). Catalysed by chitinase: JQX13_26460, JQX13_26465, JQX13_32135, JQX13_39795, JQX13_39990, JQX13_51675.
  N-Acetyl-D-glucosamine 6-phosphate => D-Glucosamine 6-phosphate. N-Acetyl-D-glucosamine 6-phosphate + H2O <=> D-Glucosamine 6-phosphate + Acetate (R02059, EC 3.5.1.25). Catalysed by N-acetylglucosamine-6-phosphate deacetylase: nagA (JQX13_32175).
  N-Acetyl-D-glucosamine => N-Acetyl-D-glucosamine 6-phosphate. Protein N(pi)-phospho-L-histidine + N-Acetyl-D-glucosamine <=> Protein histidine + N-Acetyl-D-glucosamine 6-phosphate (R05199, EC 2.7.1.193). Catalysed by N-acetylglucosamine PTS system EIICBA or EIICB component: JQX13_32150.
  N-Acetyl-D-glucosamine => N-Acetyl-alpha-D-glucosamine 1-phosphate. N-Acetyl-D-glucosamine + ATP <=> N-Acetyl-alpha-D-glucosamine 1-phosphate + ADP (R08968, EC 2.7.1.162, 2.7.1.-). Catalysed by N-acetylmuramate 1-kinase: JQX13_28615.
  Chitosan => D-Glucosaminide. Chitosan + H2O <=> D-Glucosaminide + Chitosan (R02833, EC 3.2.1.132). Catalysed by chitosanase: JQX13_15785.
  Chitin => Chitobiose. Chitin + H2O <=> Chitobiose + Chitin (R02334, EC 3.2.1.14). Catalysed by chitinase: JQX13_26460, JQX13_26465, JQX13_32135, JQX13_39795, JQX13_39990, JQX13_51675.
  Chitobiose => N-Acetyl-D-glucosamine. Chitobiose + H2O <=> 2 N-Acetyl-D-glucosamine (R00022, EC 3.2.1.52). Catalysed by beta-N-acetylhexosaminidase: nagZ (JQX13_06995), JQX13_11305, nagZ (JQX13_23635); hexosaminidase: JQX13_32140.
  N-Acetylmuramic acid 6-phosphate <=> N-Acetyl-D-glucosamine 6-phosphate. (R)-Lactate + N-Acetyl-D-glucosamine 6-phosphate <=> N-Acetylmuramic acid 6-phosphate + H2O (R08555, EC 4.2.1.126). Catalysed by N-acetylmuramic acid 6-phosphate etherase: JQX13_32160, murQ (JQX13_49255).
  alpha-D-Glucose 6-phosphate <=> beta-D-Fructose 6-phosphate (R02740, EC 5.3.1.9). Catalysed by glucose-6-phosphate isomerase: JQX13_18995.
  alpha-D-Glucose 6-phosphate <=> D-Fructose 6-phosphate (R13199, EC 5.3.1.9). Catalysed by glucose-6-phosphate isomerase: JQX13_18995.
  D-Glucose 1-phosphate <=> ADP-glucose. ATP + D-Glucose 1-phosphate <=> Diphosphate + ADP-glucose (R00948, EC 2.7.7.27). Catalysed by glucose-1-phosphate adenylyltransferase: glgC (JQX13_00910), glgC (JQX13_16030).
  D-Glucose 1-phosphate => dTDP-glucose. dTTP + D-Glucose 1-phosphate <=> Diphosphate + dTDP-glucose (R02328, EC 2.7.7.24). Catalysed by glucose-1-phosphate thymidylyltransferase: rfbA (JQX13_35545).
  1,4-beta-D-Xylan => D-Xylose. D-Xylose + 1,4-beta-D-Xylan <=> 1,4-beta-D-Xylan + H2O (R01433, EC 3.2.1.37). Catalysed by xylan 1,4-beta-xylosidase: JQX13_31275.
  UDP-L-arabinose <=> UDP-L-arabinofuranose (R09009, EC 5.4.99.9). Catalysed by UDP-galactopyranose mutase: glf.
  D-Mannose => D-Mannose 6-phosphate. Protein N(pi)-phospho-L-histidine + D-Mannose <=> Protein histidine + D-Mannose 6-phosphate (R02630, EC 2.7.1.191). Catalysed by mannose PTS system EIIA component: JQX13_06560; mannose PTS system EIID component: JQX13_06545.
  D-Fructose => D-Fructose 6-phosphate. ATP + D-Fructose <=> ADP + D-Fructose 6-phosphate (R00760, EC 2.7.1.4). Catalysed by fructokinase: JQX13_47425, JQX13_50715.

Name of this pathway: Amino sugar and nucleotide sugar metabolism - Archangium violaceum
KEGG pathway avm00520
Class: Metabolism > Glycan biosynthesis and metabolism

Modules complete in this genome:
  UDP-GlcNAc biosynthesis, prokaryotes, Fru-6P => UDP-GlcNAc (M00909)
  UDP-MurNAc biosynthesis, Fru-6P => UDP-MurNAc (M00995)
  UDP-GlcA/GalA biosynthesis, UDP-Glc => UDP-GlcA => UDP-GalA (M00999)
  UDP-Galf biosynthesis, UDP-Glc => UDP-Galf (M01004)
  GDP-Man biosynthesis, Fru-6P => GDP-Man (M01000)
